Ribosome - Mycolicibacterium holsaticum
KEGG pathway mhol03010
Organism: Mycolicibacterium holsaticum (Prokaryotes > Bacteria > Actinomycetota > Mycolicibacterium)
Genes are placed on KEGG's reference pathway by orthology. The organism may not use every step.
Only part of this genome's gene assignments is listed here.
Class: Genetic Information Processing > Translation

Genes:
* rplA (K3U96_21940): large subunit ribosomal protein L1 [K02863]
* rplJ (K3U96_21500): large subunit ribosomal protein L10 [K02864]
* rplK (K3U96_21945): large subunit ribosomal protein L11 [K02867]
* rplN (K3U96_21030): large subunit ribosomal protein L14 [K02874]
* rplO (K3U96_20985): large subunit ribosomal protein L15 [K02876]
* rplP (K3U96_21130): large subunit ribosomal protein L16 [K02878]
* rplQ (K3U96_20670): large subunit ribosomal protein L17 [K02879]
* rplR (K3U96_21000): large subunit ribosomal protein L18 [K02881]
* rplS (K3U96_16945): large subunit ribosomal protein L19 [K02884]
* rplT (K3U96_13430): large subunit ribosomal protein L20 [K02887]
* rplU (K3U96_09390): large subunit ribosomal protein L21 [K02888]
* rplV (K3U96_21140): large subunit ribosomal protein L22 [K02890]
* rplW (K3U96_21155): large subunit ribosomal protein L23 [K02892]
* rplX (K3U96_21025): large subunit ribosomal protein L24 [K02895]
* rpmA (K3U96_09395): large subunit ribosomal protein L27 [K02899]
* rpmB (K3U96_17135): large subunit ribosomal protein L28 [K02902]
* rpmC (K3U96_21125): large subunit ribosomal protein L29 [K02904]
* rplC (K3U96_21165): large subunit ribosomal protein L3 [K02906]
* rpmD (K3U96_20990): large subunit ribosomal protein L30 [K02907]
* rpmE (K3U96_07480): large subunit ribosomal protein L31 [K02909]
* rpmF (K3U96_05015): large subunit ribosomal protein L32 [K02911]
* rpmG (K3U96_21980): large subunit ribosomal protein L33 [K02913]
* rpmH (K3U96_00010): large subunit ribosomal protein L34 [K02914]
* rpmI (K3U96_13435): large subunit ribosomal protein L35 [K02916]
* rpmJ (K3U96_20695): large subunit ribosomal protein L36 [K02919]
* rplD (K3U96_21160): large subunit ribosomal protein L4 [K02926]
* rplE (K3U96_21020): large subunit ribosomal protein L5 [K02931]
* rplF (K3U96_21005): large subunit ribosomal protein L6 [K02933]
* rplL (K3U96_21495): large subunit ribosomal protein L7/L12 [K02935]
* rplI (K3U96_00220): large subunit ribosomal protein L9 [K02939]
* rpsA (K3U96_13525): small subunit ribosomal protein S1 [K02945]
* rpsJ (K3U96_21170): small subunit ribosomal protein S10 [K02946]
* rpsK (K3U96_20685): small subunit ribosomal protein S11 [K02948]
* rpsL (K3U96_21330): small subunit ribosomal protein S12 [K02950]
* rpsM (K3U96_20690): small subunit ribosomal protein S13 [K02952]
* rpsO (K3U96_16090): small subunit ribosomal protein S15 [K02956]
* rpsP (K3U96_16970): small subunit ribosomal protein S16 [K02959]
* rpsQ (K3U96_21120): small subunit ribosomal protein S17 [K02961]
* rpsR (K3U96_00215): small subunit ribosomal protein S18 [K02963]
* rpsS (K3U96_21145): small subunit ribosomal protein S19 [K02965]
* rpsB (K3U96_16675): small subunit ribosomal protein S2 [K02967]
* rpsT (K3U96_09750): 30S ribosomal protein S20 [K02968]
* rpsC (K3U96_21135): small subunit ribosomal protein S3 [K02982]
* rpsD (K3U96_20680): small subunit ribosomal protein S4 [K02986]
* rpsE (K3U96_20995): small subunit ribosomal protein S5 [K02988]
* rpsF (K3U96_00205): small subunit ribosomal protein S6 [K02990]
* rpsG (K3U96_21325): small subunit ribosomal protein S7 [K02992]
* rpsH (K3U96_21010): small subunit ribosomal protein S8 [K02994]
* rpsI (K3U96_20560): small subunit ribosomal protein S9 [K02996]
